A KEGG organism pathway
Organism: Bartonella heixiaziensis (Prokaryotes > Bacteria > Alphaproteobacteria > Bartonella)
The steps and any description are KEGG's general ones. This genome's genes are matched to them by orthology.
Only part of this genome's gene assignments is listed here.

Genes
- lon (ACRPOS_002375): endopeptidase La [K01338; EC 3.4.21.53]
- ftsZ (ACRPOS_005275): cell division protein FtsZ [K03531]
- ftsA (ACRPOS_005280): cell division protein FtsA [K03590]
- cpdR (ACRPOS_003230): two-component system, cell cycle response regulator CpdR [K13589]

This pathway is Cell cycle - Caulobacter - Bartonella heixiaziensis.
KEGG pathway bhx04112
Class: Cellular Processes > Cell growth and death

Cell cycle progression of Caulobacter crescentus is implemented by an elaborate transcriptional regulatory network. During the life cycle, Caulobacter divides asymmetrically producing two distinct cell types with specialized development programs. The sessile stalked cell immediately initiates a new round of division cycle, whereas the motile swarmer cell remains in the G1 phase for a defined interval before differentiating into the stalked cell and entering into the S phase. The division process is centered around three master regulator proteins, DnaA, GcrA, and CtrA. DnaA and GcrA together drive the synthesis of proteins needed to complete DNA replication. CtrA controls the transcription of a diverse group of genes, which are required for essential morphological, metabolic, and cell cycle events.
